# UBR1
Organism: Homo sapiens
Evidence: text mining, prediction, high-throughput screens or automatic expansion of pathway diagrams; not curated as such by hand
Identifier: Q8IWV7
Protein name: E3 ubiquitin-protein ligase UBR1

Text-mined or predicted regulation:
1. CDK1 (Cyclin-dependent kinase 1) acts on UBR1 [NetworKIN; PMID 17570479]
2. GSK3B (Glycogen synthase kinase-3 beta) acts on UBR1 [NetworKIN; PMID 17570479]
3. MAPK8 (Mitogen-activated protein kinase 8) acts on UBR1 [NetworKIN; PMID 17570479]
4. Transcription factors without a cited paper, each regulates transcription of UBR1: CEBPA, E2F1, ESR1, ETS1, FOS, FOXA1 [PAZAR, DoRothEA confidence D]; ZNF24 [ReMap, DoRothEA confidence D]
5. Phosphorylation at Thr21 by CDK1 [KEA; PMID 17570479]; GSK3B [KEA; PMID 17570479]; MAPK8 [KEA; PMID 17570479]